Glycolysis / Gluconeogenesis - Candidatus Woesebacteria bacterium GW2011_GWF1_31_35
KEGG pathway wba00010
Organism: Candidatus Woesebacteria bacterium GW2011_GWF1_31_35 (Prokaryotes > Bacteria > Bacteria incertae sedis > Bacteria candidate phyla)
Genes are placed on KEGG's reference pathway by orthology. The organism may not use every step.
Only part of this genome's gene assignments is listed here.
Class: Metabolism > Carbohydrate metabolism

[Reactions]
  alpha-D-Glucose 6-phosphate <=> D-Fructose 6-phosphate (R13199, EC 5.3.1.9). Catalysed by glucose/mannose-6-phosphate isomerase: UR17_C0001G0801.
  Glycerone phosphate <=> D-Glyceraldehyde 3-phosphate. D-Glyceraldehyde 3-phosphate <=> Glycerone phosphate (R01015, EC 5.3.1.1). Catalysed by triosephosphate isomerase (TIM): UR17_C0001G0349.
  3-Phospho-D-glycerate <=> 2-Phospho-D-glycerate. 2-Phospho-D-glycerate <=> 3-Phospho-D-glycerate (R01518, EC 5.4.2.12). Catalysed by 2,3-bisphosphoglycerate-independent phosphoglycerate mutase: UR17_C0001G0798.
  D-Fructose 1,6-bisphosphate => D-Fructose 6-phosphate. D-Fructose 1,6-bisphosphate + H2O <=> D-Fructose 6-phosphate + Orthophosphate (R00762, EC 3.1.3.11). Catalysed by fructose-1,6-bisphosphatase II: glpX (UR17_C0001G0855).
  alpha-D-Glucose 6-phosphate <=> beta-D-Glucose 6-phosphate (R02739, EC 5.3.1.9). Catalysed by glucose/mannose-6-phosphate isomerase: UR17_C0001G0801.
  alpha-D-Glucose 6-phosphate <=> beta-D-Fructose 6-phosphate (R02740, EC 5.3.1.9). Catalysed by glucose/mannose-6-phosphate isomerase: UR17_C0001G0801.
  Pyruvate <=> Phosphoenolpyruvate. ATP + Pyruvate + H2O <=> AMP + Phosphoenolpyruvate + Orthophosphate (R00199, EC 2.7.9.2). Catalysed by pyruvate, water dikinase: ppsA (UR17_C0001G0800).
